A KEGG organism pathway
Organism: Adelges cooleyi (spruce gall adelgid) (Eukaryotes > Animals > Insects > other Insecta)
The steps and any description are KEGG's general ones. This genome's genes are matched to them by orthology.

Reactions:
Malonyl-[acp] methyl ester => 3-Ketoglutaryl-[acp] methyl ester. Malonyl-[acp] methyl ester + Malonyl-[acyl-carrier protein] <=> 3-Ketoglutaryl-[acp] methyl ester + CO2 + Acyl-carrier protein (R10115, EC 2.3.1.179). Catalysed by 3-oxoacyl-[acyl-carrier-protein] synthase II: 126843012.
Glutaryl-[acp] methyl ester => 3-Ketopimeloyl-[acp] methyl ester. Glutaryl-[acp] methyl ester + Malonyl-[acyl-carrier protein] <=> 3-Ketopimeloyl-[acp] methyl ester + CO2 + Acyl-carrier protein (R10119, EC 2.3.1.179). Catalysed by 3-oxoacyl-[acyl-carrier-protein] synthase II: 126843012.
Biotin => Biotinyl-5'-AMP. ATP + Biotin <=> Diphosphate + Biotinyl-5'-AMP (R01074, EC 6.3.4.10, 6.3.4.11, 6.3.4.15, 6.3.4.9). Catalysed by biotin---protein ligase: Hcs (126843220).
Biotinyl-5'-AMP => Holo-[carboxylase]. Biotinyl-5'-AMP + Apo-[carboxylase] <=> AMP + Holo-[carboxylase] (R05145, EC 6.3.4.10, 6.3.4.11, 6.3.4.15, 6.3.4.9). Catalysed by biotin---protein ligase: Hcs.

Name of this pathway: Biotin metabolism - Adelges cooleyi (spruce gall adelgid)
KEGG pathway acoo00780
Class: Metabolism > Metabolism of cofactors and vitamins

Biotin (vitamin H or vitamin B7) is the essential cofactor of biotin-dependent carboxylases, such as pyruvate carboxylase and acetyl-CoA carboxylase. Mammals cannot synthesize biotin, while in bacteria, fungi, and plants it is synthesized from pimelate thioester through different pathways. In E. coli and many organisms, pimelate thioester is derived from malonyl-ACP. The pathway starts with the methylation to malonyl-ACP methyl ester, followed by the fatty acid chain elongation cycle to form pimeloyl-ACP methyl ester, which is then demethylated to form pimeloyl-ACP. Pimeloyl-ACP is converted to biotin through the final four steps in the biotin bicyclic ring assembly, which are conserved among biotin-producing organisms. In B. subtilis, biotin is derived from pimeloyl-ACP formed by oxidative cleavage of long-chain acyl-ACPs. Some bacteria synthesize biotin from pimeloyl-CoA derived from pimelate. Biotin is covalently attached to biotin-dependent carboxylase by biotin protein ligase, also known as holocarboxylase synthase in mammals, to form an active holocarboxylase. After degradation of the biotinylated carboxylase into biocytin, it is further degraded by biotinidase to release free biotin, which is recycled in holocarboxylase synthesis. Biotin is catabolized by beta-oxidation of the valeric acid side chain or oxidation of sulfur in the heterocyclic ring.
